A KEGG organism pathway
Organism: Candidatus Syntrophocurvum alkaliphilum (Prokaryotes > Bacteria > Clostridia > Syntrophocurvum)
Projected from a reference pathway through KEGG orthologs, so not all of it need apply to this organism.

Genes
- SYNTR_0518: Single-stranded-DNA-specific exonuclease RecJ [K07462; EC 3.1.-.-]
- SYNTR_2048: Single-stranded DNA-binding protein [K03111]
- SYNTR_2012: DNA recombination and repair protein RecF [K03629]
- SYNTR_1385: DNA recombination and repair protein RecO [K03584]
- SYNTR_2002: Recombination protein RecR [K06187]
- SYNTR_1046: RecA protein [K03553]
- SYNTR_1587: DNA polymerase I [K02335; EC 2.7.7.7]
- SYNTR_1322: Holliday junction ATP-dependent DNA helicase RuvA [K03550]
- SYNTR_1321: Holliday junction ATP-dependent DNA helicase RuvB [K03551; EC 5.6.2.4]
- SYNTR_1323: Crossover junction endodeoxyribonuclease RuvC [K01159; EC 3.1.21.10]
- SYNTR_0480: ATP-dependent DNA helicase RecG [K03655; EC 5.6.2.4]
- SYNTR_1596: DNA polymerase III alpha subunit [K02337; EC 2.7.7.7]
- SYNTR_0615: DNA polymerase III polC-type [K03763; EC 2.7.7.7]
- SYNTR_2013: DNA polymerase III beta subunit [K02338; EC 2.7.7.7]
- SYNTR_2004: DNA polymerase III subunits gamma and tau [K02343; EC 2.7.7.7]
- SYNTR_1412: hypothetical protein [K02340; EC 2.7.7.7]
- SYNTR_1988: hypothetical protein [K02341; EC 2.7.7.7]
- SYNTR_1026: Helicase PriA essential for oriC/DnaA-independent DNA replication [K04066; EC 5.6.2.4]

This pathway is Homologous recombination - Candidatus Syntrophocurvum alkaliphilum.
KEGG pathway salq03440
Class: Genetic Information Processing > Replication and repair

Homologous recombination (HR) is essential for the accurate repair of DNA double-strand breaks (DSBs), potentially lethal lesions. HR takes place in the late S-G2 phase of the cell cycle and involves the generation of a single-stranded region of DNA, followed by strand invasion, formation of a Holliday junction, DNA synthesis using the intact strand as a template, branch migration and resolution. It is investigated that RecA/Rad51 family proteins play a central role. The breast cancer susceptibility protein Brca2 and the RecQ helicase BLM (Bloom syndrome mutated) are tumor suppressors that maintain genome integrity, at least in part, through HR.
